Nutrient uptake > nitrogen assimilation > ammonium assimilation > glutamine synthetase activities > cytosolic glutamine synthetase (GLN1)
Chenopodium quinoa, MapMan bin assignment (PLAZA 5.0)

Identifier: 25.1.4.1.1
Parent bin: Nutrient uptake > nitrogen assimilation > ammonium assimilation > glutamine synthetase activities

Genes assigned to this bin (4):
AUR62015229, LOC110702073, LOC110722428, LOC110731977
